Organism: Medicago truncatula
Source: MapMan bin assignment (PLAZA 5.0)

Component NDUFA1 (1):
Medtr8g005360

Component NDUFA13 (1):
Medtr1g046380

Component NDUFA2 (2):
Medtr2g034290, Medtr8g012945

Component NDUFA3 (1):
Medtr7g117700

Component NDUFA5 (1):
Medtr6g053280

Component NDUFA6 (1):
Medtr8g040150

Component NDUFA7 (1):
Medtr4g109650

Component NDUFA8 (1):
Medtr8g035900

Component NDUFA9 (1):
Medtr1g069455

Component NDUFA12 (1):
Medtr8g009960

MapMan bin: Cellular respiration > oxidative phosphorylation > NADH dehydrogenase complex > non-core modules > alpha subcomplex
Identifier: 2.4.1.4.1
Parent bin: Cellular respiration > oxidative phosphorylation > NADH dehydrogenase complex > non-core modules
Child terms with annotated genes: Cellular respiration > oxidative phosphorylation > NADH dehydrogenase complex > non-core modules > alpha subcomplex > component NDUFA1 (1); Cellular respiration > oxidative phosphorylation > NADH dehydrogenase complex > non-core modules > alpha subcomplex > component NDUFA13 (1); Cellular respiration > oxidative phosphorylation > NADH dehydrogenase complex > non-core modules > alpha subcomplex > component NDUFA2 (2); Cellular respiration > oxidative phosphorylation > NADH dehydrogenase complex > non-core modules > alpha subcomplex > component NDUFA3 (1); Cellular respiration > oxidative phosphorylation > NADH dehydrogenase complex > non-core modules > alpha subcomplex > component NDUFA5 (1); Cellular respiration > oxidative phosphorylation > NADH dehydrogenase complex > non-core modules > alpha subcomplex > component NDUFA6 (1); Cellular respiration > oxidative phosphorylation > NADH dehydrogenase complex > non-core modules > alpha subcomplex > component NDUFA7 (1); Cellular respiration > oxidative phosphorylation > NADH dehydrogenase complex > non-core modules > alpha subcomplex > component NDUFA8 (1); Cellular respiration > oxidative phosphorylation > NADH dehydrogenase complex > non-core modules > alpha subcomplex > component NDUFA9 (1); Cellular respiration > oxidative phosphorylation > NADH dehydrogenase complex > non-core modules > alpha subcomplex > component NDUFA12 (1)
